Organism: Brachypodium distachyon
Source: MapMan bin assignment (PLAZA 5.0)

Genes assigned to this bin (4):
Bradi2g51712, LOC100824526, LOC100828166, Bradi2g51706

MapMan bin: Protein homeostasis > proteolysis > metallopeptidase activities > M16 families > peptidase (Nardilysin-like)
Identifier: 19.4.5.4.2
Parent bin: Protein homeostasis > proteolysis > metallopeptidase activities > M16 families
